One subsystem of phaeogem Pylaiella littoralis, a genome-scale metabolic model of Pylaiella littoralis: 8 reactions and 13 genes.

1. CTP: 2-C-Methyl-D-erythritol 4-phosphate cytidylyltransferase
   H+ + 2-C-methyl-D-erythritol 4-phosphate + CTP -> 4-(cytidine 5'-diphospho)-2-C-methyl-D-erythritol + diphosphate  (cytosol)
   Genes: P_littoralis_Contig438_8_3

2. ATP: 4-(Cytidine 5'-diphospho)-2-C-methyl-D-erythritol
   4-(cytidine 5'-diphospho)-2-C-methyl-D-erythritol + ATP -> H+ + 2-phospho-4-(cytidine 5'-diphospho)-2-C-methyl-D-erythritol + ADP  (cytosol)
   Genes: P_littoralis_Contig43_68_1

3. 2-Phospho-4-(cytidine 5'-diphospho)-2-C-methyl-D-erythritol
   2-phospho-4-(cytidine 5'-diphospho)-2-C-methyl-D-erythritol -> 2-C-methyl-D-erythritol-2,4-cyclodiphosphate + CMP  (cytosol)
   Genes: P_littoralis_Contig136_71_4

4. RXN-15878
   2-C-methyl-D-erythritol-2,4-cyclodiphosphate + a reduced flavodoxin -> (E)-4-hydroxy-3-methylbut-2-en-1-yl diphosphate + an oxidized flavodoxin + H2O + H+  (cytosol)
   Genes: P_littoralis_Contig110_36_1

5. isopentenyl-diphosphate:NAD(P)+ oxidoreductase
   (E)-4-hydroxy-3-methylbut-2-en-1-yl diphosphate + 2 a reduced ferredoxin [iron-sulfur] cluster + 2 H+ -> 3-methylbut-3-en-1-yl diphosphate + 2 an oxidized ferredoxin [iron-sulfur] cluster + H2O  (cytosol)
   Genes: (P_littoralis_Contig83_89_2) or (P_littoralis_Contig463_88_1) or (P_littoralis_Contig456_24_1)

6. Isopentenyl-diphosphate delta3-delta2-isomerase
   3-methylbut-3-en-1-yl diphosphate <-> prenyl diphosphate  (cytosol)
   Genes: (P_littoralis_Contig133_79_1) or (P_littoralis_Contig131_1_1) or (P_littoralis_Contig693_18_1)

7. dimethyallyl diphosphate:NADP+ oxidoreductase
   2 H+ + (E)-4-hydroxy-3-methylbut-2-en-1-yl diphosphate + 2 a reduced ferredoxin [iron-sulfur] cluster -> prenyl diphosphate + 2 an oxidized ferredoxin [iron-sulfur] cluster + H2O  (cytosol)
   Genes: (P_littoralis_Contig83_89_2) or (P_littoralis_Contig463_88_1) or (P_littoralis_Contig456_24_1)

8. 1-Deoxy-D-xylulose-5-phosphate pyruvate-lyase (carboxylating)
   H+ + pyruvate + D-glyceraldehyde 3-phosphate -> 1-deoxy-D-xylulose 5-phosphate + CO2  (cytosol)
   Genes: (P_littoralis_Contig642_35_1) or (P_littoralis_Contig303_74_1) or (P_littoralis_Contig10_191_1)

Subsystem: methylerythritol phosphate pathway I